GDP-mannose metabolism

Organism: Avena sativa
Source: Plant Reactome R-ASA-1119628

Inferred computationally, by protein orthology, from the curated rice pathway; names of forms and residue numbers follow that pathway's proteins.

Parent pathway: Carbohydrate metabolism

Steps in order:

Step 1. Conversion of F6P to M6P
Fru(6)P → Man6P
Compartment: cytosol
Catalyst: mannose-6-phosphate isomerase, mannose-6-phosphate isomerase activity (EC 5.3.1.8)
Where:
  Fru(6)P = beta-D-fructofuranose 6-phosphate(2-)
  Man6P = D-mannopyranose 6-phosphate(2-)
  mannose-6-phosphate isomerase = any of AVESA.00001b.r3.3Cg0000150, Homologues of mannose-6-phosphate isomerase
  Homologues of mannose-6-phosphate isomerase = any of AVESA.00001b.r3.4Dg0000354, AVESA.00001b.r3.4Cg0002209, AVESA.00001b.r3.4Ag0000012
Follows, from another pathway: Conversion of G6P to F6P (in Ascorbate biosynthesis)
Followed by: step 2

Step 2. Conversion of M6P to M1P
Man6P → alpha-D-mannose 1-phosphate
Compartment: cytosol
Catalyst: Homologues of phosphomannomutase, phosphomannomutase activity (EC 5.4.2.8)
Where:
  Homologues of phosphomannomutase = any of AVESA.00001b.r3.5Dg0003396, AVESA.00001b.r3.6Ag0003340
Leads on, in another pathway, to: Conversion of M1P to GDP-mannose (in Ascorbate biosynthesis)

Participating genes (6): AVESA.00001b.r3.3Cg0000150, AVESA.00001b.r3.4Ag0000012, AVESA.00001b.r3.4Cg0002209, AVESA.00001b.r3.4Dg0000354, AVESA.00001b.r3.5Dg0003396, AVESA.00001b.r3.6Ag0003340